# Lipid metabolism > lipid degradation > triacylglycerol lipase activities > monoacylglycerol lipase

Organism: Schrenkiella parvula
Source: MapMan bin assignment (PLAZA 5.0)

Genes assigned to this bin (10):
Sp4g29570, Sp5g07250, Sp5g32580, Sp5g00660, Sp4g21720, Sp4g21730, Sp5g07260, Sp1g09780, Sp4g21710, Sp6g28020

Identifier: 5.7.1.1
Parent bin: Lipid metabolism > lipid degradation > triacylglycerol lipase activities
